D-ribose degradation in Brochothrix campestris FSL F6-1037

Class: Carbohydrate metabolism. Proteins placed by automatic annotation (unreviewed entries).

Sub-pathway: D-ribose 5-phosphate from beta-D-ribopyranose
Step 1 of 2: D-ribose pyranase (EC 5.4.99.62). Genes: rbsD (BCAMP_02265, W7D104)
  beta-D-ribopyranose = beta-D-ribofuranose [RHEA:25432]
Step 2 of 2: ribokinase (EC 2.7.1.15). Genes: rbsK (BCAMP_02270, W7CXH3)
  D-ribose + ATP = D-ribose 5-phosphate + ADP + H(+) [RHEA:13697]
